Organism: Candidatus Bodocaedibacter vickermanii. Proteins placed by automatic annotation (unreviewed entries).

Member: 4-hydroxybenzoate polyprenyltransferase (EC 2.5.1.39). Genes: ubiA (CPBP_00905, A0A7L9RU56)
  all-trans-octaprenyl diphosphate + 4-hydroxybenzoate = 4-hydroxy-3-(all-trans-octaprenyl)benzoate + diphosphate [RHEA:27782]
Member: 2-methoxy-6-polyprenyl-1,4-benzoquinol methylase (EC 2.1.1.201); demethylmenaquinone methyltransferase (EC 2.1.1.163). Genes: ubiE (CPBP_00406, A0A7L9RSW0)
  a 2-methoxy-6-(all-trans-polyprenyl)benzene-1,4-diol + S-adenosyl-L-methionine = a 5-methoxy-2-methyl-3-(all-trans-polyprenyl)benzene-1,4-diol + S-adenosyl-L-homocysteine + H(+) [RHEA:28286]
  a 2-demethylmenaquinol + S-adenosyl-L-methionine = a menaquinol + S-adenosyl-L-homocysteine + H(+) [RHEA:42640]
Member: 3-demethylubiquinol 3-O-methyltransferase (EC 2.1.1.64); 2-polyprenyl-6-hydroxyphenol methylase (EC 2.1.1.222). Genes: ubiG (CPBP_00993, A0A7L9RUJ5)
  a 3-demethylubiquinol + S-adenosyl-L-methionine = a ubiquinol + S-adenosyl-L-homocysteine + H(+) [RHEA:44380]
  a 3-(all-trans-polyprenyl)benzene-1,2-diol + S-adenosyl-L-methionine = a 2-methoxy-6-(all-trans-polyprenyl)phenol + S-adenosyl-L-homocysteine + H(+) [RHEA:31411]
Member: 3-demethoxyubiquinol 3-hydroxylase (EC 1.14.99.60). Genes: coq7 (CPBP_00753, A0A7L9RUC2)
  a 5-methoxy-2-methyl-3-(all-trans-polyprenyl)benzene-1,4-diol + AH2 + O2 = a 3-demethylubiquinol + A + H2O [RHEA:50908]
Other members. Genes: ubiI (CPBP_01103, A0A7L9RUM2)

Pathway: ubiquinone biosynthesis (cofactor biosynthesis) in Candidatus Bodocaedibacter vickermanii.
